Organism: Kalanchoe laxiflora
Source: KlaxifloraCyc enzyme list, placed on PMN pathways by enzyme name (computationally predicted pathway/genome database)

Steps:
1. β-L-arabinopyranose + ATP => β-L-arabinose 1-phosphate + ADP + H+ (EC 2.7.1.46)
   enzyme: arabinose kinase, encoded by Kalax.0387s0023, Kalax.0043s0015, Kalax.0707s0008, Kalax.1065s0004
2. H+ + β-L-arabinose 1-phosphate + UTP => UDP-β-L-arabinopyranose + diphosphate (EC 2.7.7.37)
   no enzyme is linked to this step in the database

Genes (4): Kalax.0387s0023, Kalax.0043s0015, Kalax.0707s0008, Kalax.1065s0004

The pathway described above is: UDP-β-L-arabinose biosynthesis II (from β-L-arabinose)

Identifier: PWY-82
Synonyms: UDP-L-arabinose biosynthesis (salvage pathway)
Pathway class: UDP-sugar Biosynthesis
Evidence in the reference record: experimental
References: PMID 14426659, 10517829, 15326166

Summary (from the reference record of this pathway):
General Information: L-Arabinose, the 4-epimer of D-xylose, is a monosaccharide found primarily in plants. It is mainly present in cell wall polymers such as pectic (rhamnogalacturonan I, rhamnogalacturonan II) and hemicellulosic (xylan, xyloglucan) components, as well as in the glycosyl-moieties of proteins such as arabinogalactan proteins and extensions [PMID 10517829, 10640355]. Although little is known of the incorporation of arabinose into these polymers or the contribution of the arabinosyl-substituents to the functions of the wall polymers, it has been demonstrated that arabinose-containing polymers are derived from UDP-L-arabinose, the activated sugar used by arabinosyltransferases. The formation of UDP-L-arabinose occurs via two routes: a) a salvage pathway leading to the formation of UDP-L-arabinose from free arabinose (this pathway), and b) a de novo synthesis route involving the epimerisation of UDP-D-xylose by a UDP-D-xylose 4-epimerase (UDP-β-L-arabinose biosynthesis I (from UDP-α-D-xylose)). In plants, the primary role of the sugar salvage pathways is presumed to be in the recycling of sugars derived from the turnover of macromolecules such as polysaccharides, galactolipids and proteoglycans, which have sugar components. Key Notes on the Enzymes: Numerous bacterial, fungal, and mammalian sugar kinase genes have been isolated and have led to the identification of three evolutionarily distinct gene families: hexokinase, ribokinase and galactokinase families. In plants, few enzymes of the galactokinase have been described: both galactokinase and arabinokinase activities have been reported in cell-free preparations from seedlings of Phaseolus aureus [PMID 14426659, 165743]; additionally, the Arabidopsis thaliana ARA1 gene encoding an arabinose kinase (its activity was detected in crude extracts) has been cloned. The formation of UDP-L-arabinose at the end of the salvage pathway is achieved by a UDP-L-arabinose pyrophosphorylase. An enzyme with such activity has been purified from pea sprouts. This enzyme (USP for 'UDP-sugar pyrophosphorylase') was shown to have a broad range of monosaccharide substrates [PMID 15326166]. Important Note: In cell wall the majority of arabinose is in a furanose, not pyranose, configuration.
